A KEGG organism pathway
Organism: Ovis aries (sheep) (Eukaryotes > Animals > Mammals > Artiodactyla)
The steps and any description are KEGG's general ones. This genome's genes are matched to them by orthology.

Interactions and regulation (reference wiring, genes placed by orthology):
AMFR activates the complex of UBA52 group (UBA52, RPS27A, UBB, UBC, 101110438 [RP-L40e], 101112274 [RP-S27Ae], 101122127 [RP-S27Ae], 105614945 [RP-S27Ae], 443297 [RP-S27Ae]) + MFN1 group (MFN1, MFN2, RHOT1, RHOT2, FKBP8, TOMM70) by ubiquitination.
SMURF1/SMURF2 activates the complex of UBA52 group + MFN1 group by ubiquitination.
TRAF2 activates the complex of UBA52 group + MFN1 group by ubiquitination.
MARCHF5 activates the complex of UBA52 group + MFN1 group by ubiquitination.
AMBRA1 activates PINK1 and HUWE1.
PINK1 activates BCL2L1/101106158 [BCL2L1]/105610887 [BCL2L1] by phosphorylation.
BCL2L1/101106158 [BCL2L1]/105610887 [BCL2L1] inhibits PGAM5.
PGAM5 inhibits FUNDC1 by dephosphorylation.
FUNDC1 binds GABARAPL1 group (GABARAPL1, GABARAP, GABARAPL2, MAP1LC3B, MAP1LC3A, MAP1LC3C, 105604794 [MAP1LC]).
HUWE1 activates the complex of UBA52 group + MFN1 group by ubiquitination.
The complex of PINK1 + TOMM40L/TOMM40 + TOMM70 + TOMM20/TOMM20L/114115623 [TOM20] + TOMM7 activates SIAH1/101102964 [SIAH1], ARIH1 and BECN1/BECN2.
The complex of PINK1 + TOMM40L/TOMM40 + TOMM70 + TOMM20/TOMM20L/114115623 [TOM20] + TOMM7 activates PRKN by phosphorylation.
ARIH1 activates the complex of UBA52 group + MFN1 group by ubiquitination.
SIAH1/101102964 [SIAH1] activates the complex of UBA52 group + MFN1 group by ubiquitination.
PRKN activates the complex of UBA52 group + MFN1 group by ubiquitination.
PRKN inhibits MFN2.
MFN2 binds OPA1.
MUL1 activates the complex of UBA52 group + MFN1 group by ubiquitination.
TBK1 activates SQSTM1, CALCOCO2 and OPTN by phosphorylation.
CALCOCO2 binds GABARAPL1 group.
SQSTM1 binds GABARAPL1 group.
OPTN binds GABARAPL1 group.
USP8 activates PRKN.
USP15 inhibits MFN1 group.
MFN1 group binds TAX1BP1, SQSTM1, CALCOCO2, OPTN and NBR1.
TAX1BP1 binds GABARAPL1 group.
NBR1 binds GABARAPL1 group.
USP30 inhibits MFN1 group.
CSNK2A1/CSNK2A2/CSNK2B inhibits FUNDC1 by phosphorylation.
SRC inhibits FUNDC1 by phosphorylation.
ULK1 activates FUNDC1, BNIP3 and BNIP3L/101109027 [BNIP3L]/101116495 [BNIP3L] by phosphorylation.
BNIP3L/101109027 [BNIP3L]/101116495 [BNIP3L] binds GABARAPL1 group.
BNIP3 binds GABARAPL1 group.
EIF2AK3 phosphorylates EIF2S1/101102204 [EIF2S1]/105603981 [EIF2S1].
EIF2S1/101102204 [EIF2S1]/105603981 [EIF2S1] activates ATF4.
ATF4 induces expression of PRKN.
HRAS group (HRAS, KRAS, NRAS, MRAS, RRAS, RRAS2, 114114919 [HRAS]) indirectly activates HIF1A.
HIF1A induces expression of BNIP3 and BNIP3L/101109027 [BNIP3L]/101116495 [BNIP3L].
MAPK8/MAPK10/MAPK9 activates JUN by phosphorylation.
E2F1 induces expression of BNIP3.
RELA represses expression of BNIP3.
BCL2L13 binds GABARAPL1 group.
FKBP8 binds GABARAPL1 group.
MUL1 binds GABARAPL1 group.
SAMM50 binds GABARAPL1 group.
PHB2 binds GABARAPL1 group.
NLRX1 binds GABARAPL1 group.
MTX2/MTX3/MTX1 binds GABARAPL1 group.
FOXO3 activates CITED2.
CITED2 represses expression of BNIP3L/101109027 [BNIP3L]/101116495 [BNIP3L].
SP1 induces expression of BNIP3L/101109027 [BNIP3L]/101116495 [BNIP3L].
TP53 induces expression of BNIP3L/101109027 [BNIP3L]/101116495 [BNIP3L].
RABGEF1 activates RAB5A/RAB5B/RAB5C.
The complex of MON1B/MON1A + CCZ1 activates RAB7A/RAB7B.
PRKN indirectly activates MITF, TFEB and TFE3.
FIS1 activates TBC1D15/TBC1D17.
TBC1D15/TBC1D17 activates RAB7A/RAB7B.

Genes:
HRAS (101104357): GTPase HRas isoform X1 [K02833]
114114919: GTPase HRas-like [K02833]
101110438: ubiquitin-large subunit ribosomal protein L40e [K02927]
UBA52 (443296): ubiquitin-ribosomal protein eL40 fusion protein [K02927]
RPS27A (100135694): ubiquitin-ribosomal protein eS31 fusion protein [K02977]
101112274: ubiquitin-ribosomal protein eS31 fusion protein-like [K02977]
101122127: ubiquitin-ribosomal protein eS31 fusion protein-like [K02977]
105614945: ubiquitin-like [K02977]
443297: ubiquitin-ribosomal protein eS31 fusion protein [K02977]
CSNK2A1 (101121957): casein kinase II subunit alpha isoform X2 [K03097; EC 2.7.11.1]
CSNK2A2 (101122459): casein kinase II subunit alpha' isoform X2 [K03097; EC 2.7.11.1]
CSNK2B (100216435): casein kinase II subunit beta [K03115]
TRAF2 (101105235): TNF receptor-associated factor 2 [K03173; EC 2.3.2.27]
101102204: translation initiation factor 2 subunit 1 [K03237]
EIF2S1 (101113414): eukaryotic translation initiation factor 2 subunit 1 [K03237]
105603981: translation initiation factor 2 subunit 1 [K03237]
ATF4 (100216465): cyclic AMP-dependent transcription factor ATF-4 [K04374]
MAPK8 (101116201): mitogen-activated protein kinase 8 isoform X1 [K04440; EC 2.7.11.24]
MAPK10 (101120665): mitogen-activated protein kinase 10 isoform X2 [K04440; EC 2.7.11.24]
MAPK9 (101120826): mitogen-activated protein kinase 9 isoform X1 [K04440; EC 2.7.11.24]
JUN (443219): transcription factor Jun [K04448]
TP53 (443421): cellular tumor antigen p53 [K04451]
101102964: E3 ubiquitin-protein ligase SIAH1-like [K04506; EC 2.3.2.27]
SIAH1 (101111116): E3 ubiquitin-protein ligase SIAH1 isoform X1 [K04506; EC 2.3.2.27]
PRKN (101113503): E3 ubiquitin-protein ligase parkin isoform X1 [K04556; EC 2.3.2.31]
101106158: bcl-2-like protein 1 [K04570]
105610887: LOW QUALITY PROTEIN: bcl-2-like protein 1 [K04570]
BCL2L1 (443061): bcl-2-like protein 1 [K04570]
SMURF1 (101103370): E3 ubiquitin-protein ligase SMURF1 isoform X1 [K04678; EC 2.3.2.26]
SMURF2 (101106698): E3 ubiquitin-protein ligase SMURF2 [K04678; EC 2.3.2.26]
SP1 (101104139): transcription factor Sp1 isoform X1 [K04684]
RELA (101102191): transcription factor p65 [K04735]
TBK1 (101110830): serine/threonine-protein kinase TBK1 [K05410; EC 2.7.11.10]
PINK1 (101102131): serine/threonine-protein kinase PINK1, mitochondrial isoform X1 [K05688; EC 2.7.11.1]
SRC (101103084): proto-oncogene tyrosine-protein kinase Src isoform X1 [K05704; EC 2.7.10.2]
MFN2 (101110526): mitofusin 2 [K06030; EC 3.6.5.-]
SAMM50 (101117919): sorting and assembly machinery component 50 homolog isoform X1 [K07277]
KRAS (101114005): GTPase KRas isoform X1 [K07827]
NRAS (101102438): GTPase NRas [K07828]
RRAS (101107545): ras-related protein R-Ras [K07829]
RRAS2 (101118556): ras-related protein R-Ras2 isoform X1 [K07830]
MRAS (101110290): ras-related protein M-Ras [K07831]
RHOT1 (101115887): mitochondrial Rho GTPase 1 [K07870; EC 3.6.5.-]
RHOT2 (101119378): mitochondrial Rho GTPase 2 [K07871; EC 3.6.5.-]
RAB5A (100302084): ras-related protein Rab-5A [K07887]
RAB5B (101112211): ras-related protein Rab-5B [K07888]
RAB5C (101122039): ras-related protein Rab-5C [K07889]
RAB7A (100145880): ras-related protein Rab-7a [K07897; EC 3.6.5.2]
RAB7B (101115978): ras-related protein Rab-7b isoform X2 [K07898]
HIF1A (443519): hypoxia-inducible factor 1-alpha isoform X1 [K08268]
BECN1 (100913170): beclin-1 isoform X1 [K08334]
BECN2 (101108148): beclin-2 [K08334]
GABARAPL1 (101117406): gamma-aminobutyric acid receptor-associated protein-like 1 isoform X2 [K08341]
GABARAP (101118285): gamma-aminobutyric acid receptor-associated protein [K08341]
GABARAPL2 (101118469): gamma-aminobutyric acid receptor-associated protein-like 2 [K08341]
UBC (101115230): LOW QUALITY PROTEIN: polyubiquitin-C [K08770]
UBB (443016): polyubiquitin-B [K08770]
EIF2AK3 (101110042): eukaryotic translation initiation factor 2-alpha kinase 3 isoform X2 [K08860; EC 2.7.11.1]
TFE3 (101106403): transcription factor E3 [K09105]
FOXO3 (100913151): forkhead box protein O3 [K09408]
MITF (101115163): microphthalmia-associated transcription factor [K09455]
FKBP8 (101108482): peptidyl-prolyl cis-trans isomerase FKBP8 isoform X1 [K09574; EC 5.2.1.8]
MAP1LC3B (101105939): microtubule-associated proteins 1A/1B light chain 3B [K10435]
MAP1LC3A (101118292): microtubule-associated proteins 1A/1B light chain 3A isoform X2 [K10435]
MAP1LC3C (101120002): microtubule-associated proteins 1A/1B light chain 3C [K10435]
105604794: microtubule-associated proteins 1A/1B light chain 3B-like [K10435]
HUWE1 (101119368): E3 ubiquitin-protein ligase HUWE1 isoform X5 [K10592; EC 2.3.2.26]
AMFR (101119154): E3 ubiquitin-protein ligase AMFR [K10636; EC 2.3.2.36]
MARCHF5 (101102440): E3 ubiquitin-protein ligase MARCHF5 [K10660; EC 2.3.2.27]
TOMM40L (101105120): mitochondrial import receptor subunit TOM40B isoform X1 [K11518]
TOMM40 (101111570): mitochondrial import receptor subunit TOM40 homolog [K11518]
USP8 (101106943): ubiquitin carboxyl-terminal hydrolase 8 [K11839; EC 3.4.19.12]
USP30 (101123665): ubiquitin carboxyl-terminal hydrolase 30 isoform X1 [K11851; EC 3.4.19.12]
ARIH1 (101116578): E3 ubiquitin-protein ligase ARIH1 isoform X1 [K11968; EC 2.3.2.31]
NLRX1 (101108417): NLR family member X1 isoform X1 [K12653]
VCP (101109680): transitional endoplasmic reticulum ATPase [K13525]
SQSTM1 (100135450): sequestosome-1 [K14381]
BNIP3 (101108441): BCL2/adenovirus E1B 19 kDa protein-interacting protein 3 [K15464]
101109027: BCL2\/adenovirus E1B 19 kDa protein-interacting protein 3-like [K15465]
BNIP3L (101110026): BCL2\/adenovirus E1B 19 kDa protein-interacting protein 3-like isoform X2 [K15465]
101116495: BCL2\/adenovirus E1B 19 kDa protein-interacting protein 3-like [K15465]
BCL2L13 (101117580): Bcl-2-like protein 13 [K15485]
TFEB (101109048): transcription factor EB isoform X2 [K15590]
PGAM5 (101115655): serine/threonine-protein phosphatase PGAM5, mitochondrial isoform X2 [K15637; EC 3.1.3.16]
MUL1 (101106408): mitochondrial ubiquitin ligase activator of NFKB 1 [K15688; EC 2.3.2.27]
OPA1 (101106813): dynamin-like 120 kDa protein, mitochondrial isoform X1 [K17079; EC 3.6.5.5]
PHB2 (101108041): prohibitin-2 [K17081]
E2F1 (101117526): transcription factor E2F1 [K17454]
TOMM70 (101109499): mitochondrial import receptor subunit TOM70 isoform X1 [K17768]
TOMM20 (101116450): mitochondrial import receptor subunit TOM20 homolog [K17770]
114115623: mitochondrial import receptor subunit TOM20 homolog [K17770]
TOMM20L (114115625): TOMM20-like protein 1 [K17770]
TOMM7 (114114492): mitochondrial import receptor subunit TOM7 homolog isoform X2 [K17771]
MTX2 (101105801): metaxin [K17776]
MTX3 (101114614): metaxin [K17776]
MTX1 (101115523): metaxin [K17776]
ATG9A (100913171): autophagy-related protein 9A isoform X1 [K17907]
ATG9B (101112811): autophagy-related protein 9B [K17907]
FIS1 (101118583): mitochondrial fission 1 protein [K17969]
AMBRA1 (101117963): activating molecule in BECN1-regulated autophagy protein 1 isoform X1 [K17985]
FUNDC1 (101107165): FUN14 domain-containing protein 1 [K17986]
NBR1 (101109026): next to BRCA1 gene 1 protein isoform X3 [K17987]
TBC1D17 (101109381): TBC1 domain family member 17 [K19945]
OPTN (101106703): optineurin isoform X3 [K19946]
RABGEF1 (101110292): Rab5 GDP/GTP exchange factor [K20131]
TBC1D15 (101122098): TBC1 domain family member 15 [K20168]
MON1B (101118722): vacuolar fusion protein MON1 [K20195]
MON1A (101123155): vacuolar fusion protein MON1 [K20195]
USP15 (101113139): ubiquitin carboxyl-terminal hydrolase 15 isoform X1 [K21343; EC 3.4.19.12]
TAX1BP1 (101103972): tax1-binding protein 1 isoform X1 [K21347]
CALCOCO2 (101114034): calcium-binding and coiled-coil domain-containing protein 2 [K21348]
MFN1 (101109233): mitofusin 1 [K21356; EC 3.6.5.-]
ULK1 (101117701): serine/threonine-protein kinase ULK1 isoform X1 [K21357; EC 2.7.11.1]
CITED2 (100135454): Cbp/p300-interacting transactivator 2 [K21361]
CCZ1 (101115090): vacuolar fusion protein CCZ1, animal type [K27045]

The pathway described above: Mitophagy - animal - Ovis aries (sheep)
KEGG pathway oas04137
Class: Cellular Processes > Transport and catabolism

Mitochondria act as the energy powerhouse of the cell, and are essential for eukaryotic cells to grow and function normally. However, deleterious byproducts of oxidative phosphorylation process called reactive oxidative species (ROS) lead to mitochondrial dysfunction. If the damage is too excessive to be repaired, such mitochondria are selectively recognized and targeted for degradation by a specific mode of autophagy, termed mitophagy. The loss of the mitochondrial membrane potential can induce mitophagy, involving the kinase PINK1 and the E3 ligase Parkin. PINK1 serves as the sensor for the mitochondrial depolarization and recruits Parkin, followed by ubiquitin-dependent recruitment of mitophagy receptors. There are also several PINK1/Parkin-independent mitophagy pathways, in which a group of LIR-containing receptors are required in response to different stimuli. Mitophagy contributes to the maintenance of a healthy mitochondrial network and the prevention of programmed cell death.
